Organism: Thiomicrorhabdus xiamenensis. Proteins placed by automatic annotation (unreviewed entries).

Sub-pathway: UDP-N-acetyl-alpha-D-glucosamine from N-acetyl-alpha-D-glucosamine 1-phosphate
Step 1 of 1: UDP-N-acetylglucosamine diphosphorylase (EC 2.7.7.23); glucosamine-1-phosphate N-acetyltransferase (EC 2.3.1.157). Genes: glmU (HQN79_11785, A0A7D4TCB4)
  N-acetyl-alpha-D-glucosamine 1-phosphate + UTP + H(+) = UDP-N-acetyl-alpha-D-glucosamine + diphosphate [RHEA:13509]
  alpha-D-glucosamine 1-phosphate + acetyl-CoA = N-acetyl-alpha-D-glucosamine 1-phosphate + CoA + H(+) [RHEA:13725]

Pathway: UDP-N-acetyl-alpha-D-glucosamine biosynthesis (nucleotide-sugar biosynthesis) in Thiomicrorhabdus xiamenensis.
